L-proline degradation into L-glutamate in Sphaerotilus hippei

Class: Amino-acid degradation. Proteins placed by automatic annotation (unreviewed entries).

Sub-pathway: L-glutamate from L-proline
Step 2 of 2: L-glutamate gamma-semialdehyde dehydrogenase (EC 1.2.1.88); proline dehydrogenase (EC 1.5.5.2). Genes: C7444_10695 (A0A318H407)
  L-glutamate 5-semialdehyde + NAD(+) + H2O = L-glutamate + NADH + 2 H(+) [RHEA:30235]
  L-proline + a quinone = (S)-1-pyrroline-5-carboxylate + a quinol + H(+) [RHEA:23784]
